AGORA2 Bacillus velezensis L H15: genome-scale metabolic model of Bacillus velezensis L H15 (version 2.01)
AGORA2 reconstructs the metabolism of human-associated microbes: drafts from KBase/ModelSEED refined with the DEMETER pipeline (Heinken et al. 2023, PMID 36658342).

The model has 1503 reactions, 1249 metabolites and 960 genes. Metabolites by compartment: cytosol 1085, extracellular space 164.

Subsystems (reactions, genes):
- Transport, extracellular: 184, 159
- Glycerophospholipid metabolism: 179, 35
- Exchange/demand reaction: 176, 115
- Fatty acid synthesis: 144, 27
- Cell wall biosynthesis: 71, 33
- Nucleotide interconversion: 55, 33
- Valine, leucine, and isoleucine metabolism: 40, 31
- Glycolysis/gluconeogenesis: 33, 39
- Arginine and proline metabolism: 28, 34
- Methionine and cysteine metabolism: 28, 24
- Pentose phosphate pathway: 26, 20
- Glycine, serine, alanine, and threonine metabolism: 23, 24
- Pyrimidine synthesis: 23, 18
- Reactions with no subsystem: 22, 34
- Folate metabolism: 21, 15
- Starch and sucrose metabolism: 20, 8
- Peptide metabolism: 18, 4
- Ubiquinone and other terpenoid-quinone biosynthesis: 18, 8
- Histidine metabolism: 17, 20
- Terpenoid backbone biosynthesis: 17, 10
- Citric acid cycle: 16, 15
- Pyruvate metabolism: 15, 21
- NAD metabolism: 15, 13
- Butanoate metabolism: 13, 18
- Aminosugar metabolism: 13, 14
- Pyrimidine catabolism: 13, 7
- Purine synthesis: 12, 13
- Thiamine metabolism: 12, 15
- Glyoxylate and dicarboxylate metabolism: 12, 15
- Pentose and glucuronate interconversions: 11, 11
- Vitamin B2 metabolism: 11, 12
- Phenylalanine metabolism: 11, 12
- Inositol phosphate metabolism: 10, 7
- Purine catabolism: 10, 14
- Glutamate metabolism: 10, 13
- Vitamin B12 metabolism: 10, 3
- CoA synthesis: 10, 12
- Alanine and aspartate metabolism: 10, 15
- Heme synthesis: 10, 12
- Galactose metabolism: 9, 8
- Propanoate metabolism: 9, 16
- Tryptophan metabolism: 9, 10
- Fatty acid oxidation: 8, 16
- Fructose and mannose metabolism: 8, 11
- Lysine metabolism: 7, 6
- Urea cycle: 7, 8
- Unassigned: 6, 5
- Tyrosine metabolism: 5, 10
- Biotin metabolism: 5, 8
- Plant polysaccharide degradation: 5, 4
- Sulfur metabolism: 5, 8
- Vitamin B6 metabolism: 4, 5
- Glutathione metabolism: 4, 6
- Beta-alanine metabolism: 4, 5
- Nucleotide salvage pathway: 4, 4
- Cholesterol metabolism: 4, 4
- Methane metabolism: 3, 2
- Others: 3, 2
- Tetrahydrobiopterin metabolism: 3, 5
- ROS detoxification: 3, 10
- Aminobenzoate degradation: 2, 2
- Nucleotide sugar metabolism: 2, 3
- tRNA Charging: 2, 2
- Miscellaneous: 2, 2
- Squalene and cholesterol synthesis: 2, 3
- Nitrogen metabolism: 2, 2
- Naphthalene degradation: 2, 3
- Benzoate degradation: 1, 1
- Carbon fixation pathways in prokaryotes: 1, 5
- Oxidative phosphorylation: 1, 1
- Lipoate metabolism: 1, 1
- Biosynthesis of siderophore group nonribosomal peptides: 1, 1
- Lipopolysaccharide biosynthesis: 1, 2
- Bile acid synthesis: 1, 0